Glycolysis in Kriegella aquimaris

Class: Carbohydrate degradation. Proteins placed by automatic annotation (unreviewed entries).

Sub-pathway: D-glyceraldehyde 3-phosphate and glycerone phosphate from D-glucose
Step 2 of 4: glucose-6-phosphate isomerase (EC 5.3.1.9). Genes: pgi (SAMN04488514_102261, A0A1G9LWC8)
  alpha-D-glucose 6-phosphate = beta-D-fructose 6-phosphate [RHEA:11816]
Step 3 of 4: diphosphate--fructose-6-phosphate 1-phosphotransferase (EC 2.7.1.90). Genes: SAMN04488514_1102 (A0A1G9TV03)
  beta-D-fructose 6-phosphate + diphosphate = beta-D-fructose 1,6-bisphosphate + phosphate + H(+) [RHEA:13613]
Step 3 of 4: 6-phosphofructokinase (EC 2.7.1.11). Genes: pfkA (SAMN04488514_101705, A0A1G9JT80)
  beta-D-fructose 6-phosphate + ATP = beta-D-fructose 1,6-bisphosphate + ADP + H(+) [RHEA:16109]
Step 3 of 4: 6-phosphofructokinase (EC 2.7.1.11); diphosphate--fructose-6-phosphate 1-phosphotransferase (EC 2.7.1.90). Genes: pfkA (SAMN04488514_10756, A0A1G9S0B4)
  beta-D-fructose 6-phosphate + ATP = beta-D-fructose 1,6-bisphosphate + ADP + H(+) [RHEA:16109]
  beta-D-fructose 6-phosphate + diphosphate = beta-D-fructose 1,6-bisphosphate + phosphate + H(+) [RHEA:13613]
Step 4 of 4: fructose-bisphosphate aldolase (EC 4.1.2.13). Genes: SAMN04488514_10441 (A0A1G9PKT6)
  beta-D-fructose 1,6-bisphosphate = D-glyceraldehyde 3-phosphate + dihydroxyacetone phosphate [RHEA:14729]

Sub-pathway: D-glyceraldehyde 3-phosphate from glycerone phosphate
Step 1 of 1: triose-phosphate isomerase (EC 5.3.1.1). Genes: tpiA (SAMN04488514_106179, A0A1G9RKD6)
  D-glyceraldehyde 3-phosphate = dihydroxyacetone phosphate [RHEA:18585]

Sub-pathway: pyruvate from D-glyceraldehyde 3-phosphate
Step 2 of 5: phosphoglycerate kinase (EC 2.7.2.3). Genes: pgk (SAMN04488514_10518, A0A1G9QGA8)
  (2R)-3-phosphoglycerate + ATP = (2R)-3-phospho-glyceroyl phosphate + ADP [RHEA:14801]
Step 3 of 5: phosphoglycerate mutase (2,3-diphosphoglycerate-dependent) (EC 5.4.2.11); phosphoglycerate mutase (2,3-diphosphoglycerate-independent) (EC 5.4.2.12). Genes: gpmA (SAMN04488514_101547, A0A1G9JGX5), gpmI (SAMN04488514_1049, A0A1G9PI61)
  (2R)-2-phosphoglycerate = (2R)-3-phosphoglycerate [RHEA:15901]
Step 4 of 5: phosphopyruvate hydratase (EC 4.2.1.11). Genes: eno (SAMN04488514_114100, A0A1G9VZ87)
  (2R)-2-phosphoglycerate = phosphoenolpyruvate + H2O [RHEA:10164]
Step 5 of 5: pyruvate kinase (EC 2.7.1.40). Genes: SAMN04488514_102160 (A0A1G9LQG4)
  pyruvate + ATP = phosphoenolpyruvate + ADP + H(+) [RHEA:18157]
